One subsystem of AGORA2 Ethanoligenens harbinense YUAN 3, a genome-scale metabolic model of Ethanoligenens harbinense YUAN 3, version 2.01: 15 reactions and 16 genes.

reaction | equation | compartment | EC | gene rule | PMID
aldehyde dehydrogenase (aminoacetaldehyde, nad[c]) | Aminoacetaldehyde + H2O + NAD+ <-> Glycine + 2 H+ + NADH | cytosol | 1.2.1.3 | ETHHA_RS03180 | -
acetaldehyde dehydrogenase (acetylating) | Acetaldehyde + CoA + NAD+ <-> Acetyl-CoA + H+ + NADH | cytosol | 1.2.1.10 | ETHHA_RS07000 | -
Acetyl-CoA:carbon-dioxide ligase (ADP-forming) | Acetyl-CoA + Carboxybiotin-carboxyl-carrier protein -> Holocarboxylase (biotin covalent bound to Lys residue of apoC) + Malonyl-CoA | cytosol | 6.4.1.2 | ETHHA_RS13330 and ETHHA_RS13325 | -
Pyruvate-flavodoxin oxidoreductase (EC 1.2.7.-) | Acetyl-CoA + CO2 + Reduced ferredoxin <-> CoA + Oxidized ferredoxin + H+ + Pyruvate | cytosol | 1.2.7.1 | ETHHA_RS13770 | -
pyruvate formate lyase | CoA + Pyruvate -> Acetyl-CoA + Formate | cytosol | 2.3.1.54 | ETHHA_RS08355 or ETHHA_RS08350 | -
phosphotransacetylase | Acetyl-CoA + phosphate <-> Acetyl phosphate + CoA | cytosol | 2.3.1.8 | ETHHA_RS13660 | -
acetate kinase | Acetate + ATP <-> Acetyl phosphate + ADP | cytosol | 2.7.2.1 | ETHHA_RS10055 | -
acylphosphatase (2) | Acetyl phosphate + H2O -> Acetate + H+ + phosphate | cytosol | 3.6.1.7 | ETHHA_RS01290 | -
alcohol dehydrogenase (glycerol) | D-Glyceraldehyde + H+ + NADH <-> Glycerol + NAD+ | cytosol | 1.1.1.1 | ETHHA_RS07000 or ETHHA_RS05905 | -
L-Lactate dehydrogenase, irreversible | 2 Ferricytochrome c + L-lactate -> 2 Ferrocytochrome C + 2 H+ + Pyruvate | cytosol | - | ETHHA_RS13630 or ETHHA_RS06825 | -
L-Lactate dehydrogenase (ubiquinone) | L-lactate + Ubiquinone-8 -> Pyruvate + Ubiquinol-8 | cytosol | 1.1.2.3 | ETHHA_RS06825 or ETHHA_RS13630 | -
L-Lactate dehydrogenase (menaquinone) | L-lactate + Menaquinone 8 -> Menaquinol 8 + Pyruvate | cytosol | 1.1.2.3 | ETHHA_RS13630 or ETHHA_RS06825 | -
Malic Enzyme (NADP) | L-malate + NADP+ -> CO2 + NADPH + Pyruvate | cytosol | 1.1.1.40 | ETHHA_RS03755 | -
Methylglyoxal Synthase | Dihydroxyacetone phosphate -> methylglyoxal + phosphate | cytosol | 4.2.3.3 | ETHHA_RS01500 | -
Lactoylglutathione Lyase | Reduced glutathione + methylglyoxal -> (R)-S-lactoylglutathionate(1-) | cytosol | 4.4.1.5 | ETHHA_RS07955 | -

Genes: ETHHA_RS03180, ETHHA_RS07000, ETHHA_RS13330, ETHHA_RS13325, ETHHA_RS10055, ETHHA_RS01290, ETHHA_RS05905, ETHHA_RS07955, ETHHA_RS13630, ETHHA_RS06825, ETHHA_RS03755, ETHHA_RS01500, ETHHA_RS08355, ETHHA_RS08350, ETHHA_RS13770, ETHHA_RS13660

Subsystem: Pyruvate metabolism